# Protein modification > glycosylation > N-linked glycosylation > paucimannosidic N-glycan formation

Organism: Magnolia biondii
Source: MapMan bin assignment (PLAZA 5.0)

Protein modification > glycosylation > N-linked glycosylation > paucimannosidic N-glycan formation > beta-N-acetylhexosaminidase (HEXO) (5):
MBI02_g32398_MAGBIO MBI01_g43715_MAGBIO MBI01_g29963_MAGBIO MBI04_g09717_MAGBIO MBI01_g43714_MAGBIO

Identifier: 18.1.1.7
Parent bin: Protein modification > glycosylation > N-linked glycosylation
Child terms with annotated genes: Protein modification > glycosylation > N-linked glycosylation > paucimannosidic N-glycan formation > beta-N-acetylhexosaminidase (HEXO) (5)
